EMBL GEMs Desnuesiella massiliensis mt10: Central Metabolism
Organism: Desnuesiella massiliensis mt10
3 reactions and 7 genes.
The model file names no subsystems; reactions are grouped by the subsystem or pathway that their identifiers have in BiGG, VMH, KEGG or MetaCyc, so a group may be only a fragment of its pathway.

1. Inositol 2-dehydrogenase, EC 1.1.1.18
   Myo-Inositol + NAD+ => H+ + NADH + 2-Inosose  (cytosol)
   Genes: WP_055669283.1 or WP_055669290.1 or WP_055669293.1

2. 3-oxoacid CoA-transferase (Succinyl-CoA: acetoacetate), EC 2.8.3.5
   Acetoacetate + Succinyl-CoA => Acetoacetyl-CoA + Succinate  (cytosol)
   Genes: WP_055665601.1 or (WP_055669101.1 and WP_055669926.1)

3. Pyruvate,phosphate dikinase., EC 2.7.9.1
   ATP + Phosphate + Pyruvate => AMP + H+ + Phosphoenolpyruvate + Diphosphate  (cytosol)
   Genes: WP_055668042.1